Carbohydrate-active enzymes of one genome, by CAZy family (locus or protein name [GenBank protein]).
Glycoside Hydrolases (GH) in 36 proteins; GlycosylTransferases (GT) in 46 proteins; Carbohydrate Esterases (CE) in 7 proteins; Carbohydrate-Binding Modules (CBM) in 26 proteins

GH1
  AABM38_02150 [XRD17149.1]
  AABM38_03620 [XRD17424.1]
GH3
  AABM38_22095 [XRD16429.1]
  AABM38_19755 [XRD15982.1]
GH13
  AABM38_07425 (TreC) [XRD18113.1]
  AABM38_23550 [XRD16704.1]
  AABM38_13235 [XRD14816.1]
  AABM38_22105 [XRD16431.1]
  AABM38_06580 [XRD17953.1]
GH16
  AABM38_03615 [XRD17423.1]
GH16+CBM4+CBM4+CBM4+CBM4
  AABM38_03635 [XRD17427.1]
GH18
  AABM38_13680 [XRD14896.1]
  AABM38_13790 [XRD14917.1]
GH23
  AABM38_09680 [XRD18533.1]
  AABM38_06965 [XRD18024.1]
GH30
  AABM38_03630 [XRD17426.1]
GH31
  AABM38_06585 [XRD17954.1]
  AABM38_21135 [XRD16243.1]
GH65
  AABM38_19415 [XRD15919.1]
  AABM38_23605 [XRD16715.1]
GH66
  AABM38_21140 [XRD16244.1]
GH73
  AABM38_22650 [XRD16534.1]
GH94
  AABM38_22100 [XRD16430.1]
GH161
  AABM38_03625 [XRD17425.1]
GH170
  AABM38_21430 [XRD16299.1]
GH171
  AABM38_19750 [XRD15981.1]
GH172
  AABM38_19475 [XRD15931.1]
GHnc
  AABM38_19420 [XRD15920.1]
  AABM38_19480 [XRD15932.1]
GT2
  AABM38_03920 [XRD17480.1]
  AABM38_17810 [XRD15648.1]
  AABM38_03970 [XRD17490.1]
  AABM38_12080 [XRD18989.1]
  AABM38_01495 [XRD17032.1]
  AABM38_01510 (fragment) [XRD19004.1]
  AABM38_21900 [XRD16391.1]
  AABM38_22510 [XRD16507.1]
  AABM38_22495 [XRD16504.1]
  AABM38_12570 [XRD14688.1]
  AABM38_05765 [XRD17806.1]
  AABM38_16050 [XRD15327.1]
GT4
  AABM38_22505 [XRD16506.1]
  AABM38_03915 [XRD17479.1]
  AABM38_03930 [XRD17482.1]
  AABM38_22520 [XRD16509.1]
  AABM38_15425 (BshA) [XRD15209.1]
  AABM38_03990 [XRD17494.1]
  AABM38_16620 [XRD15427.1]
  AABM38_03975 [XRD17491.1]
  AABM38_03985 [XRD17493.1]
  AABM38_23780 (fragment) [XRD19227.1]
  AABM38_22515 [XRD16508.1]
  AABM38_03910 [XRD17478.1]
  AABM38_01490 [XRD17031.1]
  AABM38_22635 [XRD16531.1]
  AABM38_22610 [XRD16526.1]
GT5
  AABM38_18895 (GlgA) [XRD15852.1]
GT26
  AABM38_22620 [XRD16528.1]
GT28
  AABM38_08300 (MurG) [XRD18282.1]
GT32
  AABM38_03965 [XRD17489.1]
GT35
  AABM38_18890 [XRD15851.1]
GT51
  AABM38_20215 [XRD16068.1]
  AABM38_12605 [XRD14695.1]
  AABM38_06000 [XRD17850.1]
  AABM38_18340 [XRD15748.1]
  AABM38_23300 [XRD16659.1]
  AABM38_15340 [XRD15193.1]
  AABM38_11090 [XRD19100.1]
GT119
  AABM38_08045 [XRD18232.1]
  AABM38_01130 [XRD16978.1]
  AABM38_20990 [XRD16215.1]
  AABM38_08295 (SpovE) [XRD18281.1]
GT122
  AABM38_03925 [XRD17481.1]
GT134
  AABM38_22500 (WzY) [XRD16505.1]
GTnc
  AABM38_12075 [XRD18988.1]
CE4
  AABM38_04525 (PdaA) [XRD17593.1]
  AABM38_21250 [XRD16264.1]
  AABM38_00940 (PdaB) [XRD16953.1]
  AABM38_02570 [XRD17231.1]
  AABM38_09010 [XRD18410.1]
CE9
  AABM38_21440 (NagA) [XRD16301.1]
CE14
  AABM38_15430 (Bshb1) [XRD15210.1]
CBM34+GH13
  AABM38_06560 [XRD17949.1]
CBM41+GH13+CBM41+CBM41+CBM48+GH13
  AABM38_22130 [XRD19214.1]
CBM48+GH13
  AABM38_18910 (GlgB) [XRD15855.1]
CBM50
  AABM38_23950 [XRD16783.1]
  AABM38_09630 [XRD18523.1]
  AABM38_17605 (SpoviD) [XRD15609.1]
  AABM38_04140 (SafA) [XRD17522.1]
  AABM38_17385 (SafA) [XRD15566.1]
  AABM38_15720 [XRD15265.1]
  AABM38_19710 [XRD19196.1]
  AABM38_21995 [XRD16409.1]
  AABM38_07775 [XRD18179.1]
  AABM38_03245 [XRD17354.1]
CBM50+CBM50
  AABM38_15760 [XRD15272.1]
  AABM38_12420 [XRD14660.1]
  AABM38_05205 [XRD17715.1]
  AABM38_14160 [XRD14985.1]
CBM50+CBM50+CBM50
  AABM38_22825 [XRD16569.1]
CBM50+CBM50+CBM50+GH18
  AABM38_04625 [XRD17609.1]
CBM50+CBM50+GH18
  AABM38_00120 [XRD16822.1]
  AABM38_13955 [XRD14946.1]
CBM54
  AABM38_22025 [XRD16415.1]
CBM68+CBM48+GH13
  AABM38_18520 (PulA) [XRD15784.1]

The entry described above is Heyndrickxia sp. MSNUG.